SapurV1A.1244s0010 targets
Salix purpurea, PlantRegMap

Method: promoter motif matches that lie in conserved elements or pass the FunTFBS conservation filter

Targets with a functional binding site (FunTFBS) (208):
SapurV1A.0001s1610, SapurV1A.0004s1300, SapurV1A.0008s0400, SapurV1A.0009s0950, SapurV1A.0010s0470, SapurV1A.0010s0820, SapurV1A.0011s0050, SapurV1A.0011s0310, SapurV1A.0011s0500, SapurV1A.0013s0880, SapurV1A.0013s0990, SapurV1A.0016s0770, SapurV1A.0017s0710, SapurV1A.0021s0390, SapurV1A.0023s0820, SapurV1A.0024s0420, SapurV1A.0024s0790, SapurV1A.0025s0340, SapurV1A.0026s0330, SapurV1A.0029s0180, SapurV1A.0029s0260, SapurV1A.0033s0160, SapurV1A.0033s0220, SapurV1A.0035s0090, SapurV1A.0038s0540,
SapurV1A.0038s0890, SapurV1A.0038s0920, SapurV1A.0040s0210, SapurV1A.0045s0110, SapurV1A.0045s0250, SapurV1A.0051s0270, SapurV1A.0053s0170, SapurV1A.0054s0330, SapurV1A.0054s0420, SapurV1A.0056s0790, SapurV1A.0057s0300, SapurV1A.0057s0580, SapurV1A.0057s0660, SapurV1A.0058s0270, SapurV1A.0059s0050, SapurV1A.0063s0400, SapurV1A.0064s0200, SapurV1A.0066s0120, SapurV1A.0073s0220, SapurV1A.0077s0100, SapurV1A.0083s0060, SapurV1A.0085s0580, SapurV1A.0088s0050, SapurV1A.0088s0250, SapurV1A.0094s0240,
SapurV1A.0096s0080, SapurV1A.0098s0100, SapurV1A.0098s0520, SapurV1A.0104s0100, SapurV1A.0108s0230, SapurV1A.0122s0220, SapurV1A.0123s0220, SapurV1A.0125s0460, SapurV1A.0130s0430, SapurV1A.0141s0020, SapurV1A.0153s0420, SapurV1A.0166s0380, SapurV1A.0177s0230, SapurV1A.0196s0370, SapurV1A.0204s0170, SapurV1A.0220s0490, SapurV1A.0225s0040, SapurV1A.0227s0290, SapurV1A.0235s0110, SapurV1A.0243s0240, SapurV1A.0248s0320, SapurV1A.0264s0030, SapurV1A.0264s0330, SapurV1A.0266s0280, SapurV1A.0266s0290,
SapurV1A.0267s0140, SapurV1A.0267s0370, SapurV1A.0271s0180, SapurV1A.0285s0230, SapurV1A.0292s0060, SapurV1A.0309s0250, SapurV1A.0310s0030, SapurV1A.0310s0040, SapurV1A.0317s0110, SapurV1A.0325s0200, SapurV1A.0330s0010, SapurV1A.0332s0260, SapurV1A.0336s0070, SapurV1A.0339s0150, SapurV1A.0342s0030, SapurV1A.0345s0220, SapurV1A.0346s0020, SapurV1A.0346s0070, SapurV1A.0349s0110, SapurV1A.0352s0170, SapurV1A.0359s0200, SapurV1A.0361s0170, SapurV1A.0364s0050, SapurV1A.0368s0330, SapurV1A.0379s0020,
SapurV1A.0379s0330, SapurV1A.0392s0060, SapurV1A.0409s0060, SapurV1A.0414s0010, SapurV1A.0415s0220, SapurV1A.0418s0280, SapurV1A.0422s0150, SapurV1A.0427s0080, SapurV1A.0432s0100, SapurV1A.0434s0030, SapurV1A.0447s0150, SapurV1A.0452s0180, SapurV1A.0454s0160, SapurV1A.0477s0150, SapurV1A.0487s0170, SapurV1A.0490s0080, SapurV1A.0504s0010, SapurV1A.0507s0020, SapurV1A.0507s0250, SapurV1A.0543s0120, SapurV1A.0586s0080, SapurV1A.0587s0120, SapurV1A.0595s0030, SapurV1A.0608s0090, SapurV1A.0613s0140,
SapurV1A.0614s0050, SapurV1A.0621s0130, SapurV1A.0623s0060, SapurV1A.0629s0100, SapurV1A.0630s0080, SapurV1A.0637s0140, SapurV1A.0657s0150, SapurV1A.0673s0140, SapurV1A.0711s0070, SapurV1A.0711s0110, SapurV1A.0737s0060, SapurV1A.0764s0120, SapurV1A.0766s0080, SapurV1A.0766s0090, SapurV1A.0768s0100, SapurV1A.0768s0150, SapurV1A.0775s0200, SapurV1A.0792s0010, SapurV1A.0803s0040, SapurV1A.0835s0140, SapurV1A.0846s0090, SapurV1A.0850s0050, SapurV1A.0867s0110, SapurV1A.0869s0090, SapurV1A.0871s0110,
SapurV1A.0878s0100, SapurV1A.0882s0020, SapurV1A.0896s0090, SapurV1A.0907s0100, SapurV1A.0921s0110, SapurV1A.0937s0160, SapurV1A.0957s0070, SapurV1A.0957s0140, SapurV1A.0963s0150, SapurV1A.0968s0020, SapurV1A.0970s0120, SapurV1A.1038s0070, SapurV1A.1081s0110, SapurV1A.1118s0100, SapurV1A.1118s0140, SapurV1A.1144s0130, SapurV1A.1156s0130, SapurV1A.1173s0020, SapurV1A.1205s0060, SapurV1A.1249s0090, SapurV1A.1275s0050, SapurV1A.1310s0060, SapurV1A.1342s0120, SapurV1A.1349s0050, SapurV1A.1368s0040,
SapurV1A.1412s0070, SapurV1A.1458s0030, SapurV1A.1472s0110, SapurV1A.1475s0100, SapurV1A.1510s0030, SapurV1A.1564s0060, SapurV1A.1568s0020, SapurV1A.1571s0080, SapurV1A.1579s0010, SapurV1A.1617s0060, SapurV1A.1626s0020, SapurV1A.1662s0010, SapurV1A.1790s0010, SapurV1A.1980s0010, SapurV1A.2028s0040, SapurV1A.2062s0030, SapurV1A.2080s0020, SapurV1A.2088s0020, SapurV1A.2108s0020, SapurV1A.2136s0020, SapurV1A.2354s0020, SapurV1A.2400s0020, SapurV1A.2407s0010, SapurV1A.2443s0020, SapurV1A.2504s0030,
SapurV1A.2555s0020, SapurV1A.2583s0010, SapurV1A.2595s0030, SapurV1A.2600s0030, SapurV1A.2773s0020, SapurV1A.2822s0020, SapurV1A.3052s0020, SapurV1A.3598s0010

Targets with a motif in a conserved element (279):
SapurV1A.0482s0070, SapurV1A.0263s0120, SapurV1A.0042s0230, SapurV1A.0948s0020, SapurV1A.0615s0200, SapurV1A.0610s0070, SapurV1A.0650s0090, SapurV1A.0661s0150, SapurV1A.0223s0050, SapurV1A.0429s0180, SapurV1A.0236s0060, SapurV1A.0460s0090, SapurV1A.2003s0070, SapurV1A.2632s0020, SapurV1A.0018s0200, SapurV1A.0120s0270, SapurV1A.0007s0940, SapurV1A.1488s0030, SapurV1A.0096s0310, SapurV1A.0001s1280, SapurV1A.0277s0050, SapurV1A.0014s0240, SapurV1A.0201s0240, SapurV1A.0133s0230, SapurV1A.1463s0030,
SapurV1A.0005s1230, SapurV1A.0263s0150, SapurV1A.0215s0370, SapurV1A.1579s0050, SapurV1A.0663s0040, SapurV1A.0312s0040, SapurV1A.0150s0330, SapurV1A.0281s0120, SapurV1A.0400s0260, SapurV1A.0651s0110, SapurV1A.0038s0180, SapurV1A.0984s0050, SapurV1A.0239s0400, SapurV1A.0051s0490, SapurV1A.2332s0010, SapurV1A.2916s0010, SapurV1A.0669s0100, SapurV1A.0869s0050, SapurV1A.4223s0010, SapurV1A.0033s0170, SapurV1A.0188s0100, SapurV1A.0052s0080, SapurV1A.0673s0090, SapurV1A.0007s0080, SapurV1A.1249s0080,
SapurV1A.0181s0160, SapurV1A.0122s0400, SapurV1A.0095s0140, SapurV1A.0010s0590, SapurV1A.0755s0200, SapurV1A.0039s0370, SapurV1A.0836s0010, SapurV1A.0233s0370, SapurV1A.0420s0190, SapurV1A.0752s0130, SapurV1A.0338s0160, SapurV1A.0389s0020, SapurV1A.3295s0010, SapurV1A.0052s0100, SapurV1A.0308s0140, SapurV1A.0195s0240, SapurV1A.0766s0150, SapurV1A.0028s0510, SapurV1A.0006s1240, SapurV1A.1135s0090, SapurV1A.0090s0790, SapurV1A.0289s0270, SapurV1A.0365s0200, SapurV1A.0155s0230, SapurV1A.3401s0030,
SapurV1A.2967s0040, SapurV1A.0295s0190, SapurV1A.0017s0330, SapurV1A.0388s0270, SapurV1A.0198s0080, SapurV1A.0411s0070, SapurV1A.0668s0180, SapurV1A.0206s0420, SapurV1A.0817s0090, SapurV1A.0492s0160, SapurV1A.2746s0020, SapurV1A.4010s0010, SapurV1A.0130s0320, SapurV1A.0925s0060, SapurV1A.0458s0050, SapurV1A.1722s0010, SapurV1A.0476s0090, SapurV1A.0211s0180, SapurV1A.0128s0390, SapurV1A.1410s0060, SapurV1A.2122s0030, SapurV1A.0126s0140, SapurV1A.1085s0050, SapurV1A.4177s0010, SapurV1A.0133s0170,
SapurV1A.0767s0040, SapurV1A.0828s0060, SapurV1A.1169s0030, SapurV1A.0119s0040, SapurV1A.0320s0070, SapurV1A.0356s0260, SapurV1A.0650s0030, SapurV1A.2317s0030, SapurV1A.0345s0070, SapurV1A.1352s0020, SapurV1A.1022s0090, SapurV1A.0768s0090, SapurV1A.0099s0140, SapurV1A.0258s0280, SapurV1A.1252s0020, SapurV1A.0398s0210, SapurV1A.0984s0140, SapurV1A.1097s0040, SapurV1A.0378s0180, SapurV1A.1313s0110, SapurV1A.0350s0050, SapurV1A.3077s0010, SapurV1A.0719s0040, SapurV1A.2581s0030, SapurV1A.0317s0040,
SapurV1A.0054s0270, SapurV1A.2887s0030, SapurV1A.0242s0170, SapurV1A.0202s0300, SapurV1A.0341s0070, SapurV1A.0060s0520, SapurV1A.0139s0520, SapurV1A.0733s0020, SapurV1A.0796s0070, SapurV1A.2097s0020, SapurV1A.0107s0360, SapurV1A.0533s0320, SapurV1A.0230s0070, SapurV1A.2969s0010, SapurV1A.0076s0390, SapurV1A.0264s0260, SapurV1A.1302s0010, SapurV1A.0361s0040, SapurV1A.0406s0060, SapurV1A.0319s0120, SapurV1A.0009s0970, SapurV1A.4018s0010, SapurV1A.3675s0030, SapurV1A.0091s0110, SapurV1A.0013s0240,
SapurV1A.0016s0900, SapurV1A.2618s0010, SapurV1A.0232s0020, SapurV1A.0276s0030, SapurV1A.0112s0200, SapurV1A.0531s0050, SapurV1A.0516s0060, SapurV1A.0516s0050, SapurV1A.0036s0790, SapurV1A.0860s0120, SapurV1A.3804s0010, SapurV1A.1382s0050, SapurV1A.1220s0070, SapurV1A.0090s0470, SapurV1A.0080s0540, SapurV1A.0007s0810, SapurV1A.0319s0110, SapurV1A.0268s0230, SapurV1A.0064s0210, SapurV1A.0060s0700, SapurV1A.0021s0310, SapurV1A.0218s0140, SapurV1A.1430s0080, SapurV1A.0928s0030, SapurV1A.4146s0010,
SapurV1A.0119s0410, SapurV1A.0230s0100, SapurV1A.1549s0040, SapurV1A.0106s0100, SapurV1A.0608s0080, SapurV1A.0450s0190, SapurV1A.0166s0470, SapurV1A.0320s0030, SapurV1A.0196s0400, SapurV1A.0957s0060, SapurV1A.1188s0070, SapurV1A.0003s0590, SapurV1A.0006s0850, SapurV1A.0779s0120, SapurV1A.0289s0180, SapurV1A.1037s0080, SapurV1A.0408s0090, SapurV1A.0420s0020, SapurV1A.0001s1420, SapurV1A.0381s0210, SapurV1A.0317s0060, SapurV1A.0003s0500, SapurV1A.0039s0360, SapurV1A.1412s0080, SapurV1A.0169s0130,
SapurV1A.0111s0050, SapurV1A.0246s0090, SapurV1A.0205s0180, SapurV1A.0240s0020, SapurV1A.2096s0040, SapurV1A.0135s0330, SapurV1A.0017s0360, SapurV1A.0031s0110, SapurV1A.0195s0010, SapurV1A.0329s0150, SapurV1A.3018s0010, SapurV1A.1080s0060, SapurV1A.0022s0640, SapurV1A.0072s0230, SapurV1A.0200s0050, SapurV1A.0071s0440, SapurV1A.0041s0010, SapurV1A.0009s0520, SapurV1A.0036s0780, SapurV1A.0043s0600, SapurV1A.0200s0260, SapurV1A.0575s0020, SapurV1A.0827s0040, SapurV1A.2925s0010, SapurV1A.0450s0250,
SapurV1A.0271s0290, SapurV1A.0521s0140, SapurV1A.0406s0070, SapurV1A.0076s0380, SapurV1A.0241s0130, SapurV1A.0554s0060, SapurV1A.2197s0050, SapurV1A.1122s0080, SapurV1A.0116s0250, SapurV1A.0093s0260, SapurV1A.0227s0100, SapurV1A.0030s0250, SapurV1A.0264s0240, SapurV1A.0081s0020, SapurV1A.0073s0440, SapurV1A.0020s0700, SapurV1A.0060s0070, SapurV1A.0101s0410, SapurV1A.0162s0340, SapurV1A.0117s0310, SapurV1A.0863s0070, SapurV1A.0010s0600, SapurV1A.0091s0090, SapurV1A.0705s0070, SapurV1A.1538s0020,
SapurV1A.0557s0280, SapurV1A.0029s0020, SapurV1A.0034s0190, SapurV1A.0176s0230, SapurV1A.0029s0030, SapurV1A.1473s0020, SapurV1A.0322s0070, SapurV1A.0079s0320, SapurV1A.0515s0060, SapurV1A.0248s0170, SapurV1A.0231s0080, SapurV1A.0186s0530, SapurV1A.0534s0120, SapurV1A.0069s0020, SapurV1A.0019s1020, SapurV1A.0178s0150, SapurV1A.1733s0020, SapurV1A.0450s0240, SapurV1A.0003s0870, SapurV1A.0949s0030, SapurV1A.0280s0010, SapurV1A.0113s0310, SapurV1A.3081s0020, SapurV1A.0815s0050, SapurV1A.1879s0010,
SapurV1A.0013s0030, SapurV1A.0033s0010, SapurV1A.1319s0050, SapurV1A.1167s0070
